A KEGG organism pathway
Organism: Bradyrhizobium brasilense CB627 (Prokaryotes > Bacteria > Alphaproteobacteria > Bradyrhizobium)
Projected from a reference pathway through KEGG orthologs, so not all of it need apply to this organism.

Reactions
- Succinate semialdehyde => Succinate. Succinate semialdehyde + NAD+ + H2O <=> Succinate + NADH + H+ (R00713, EC 1.2.1.16). Catalysed by succinate-semialdehyde dehydrogenase / glutarate-semialdehyde dehydrogenase: QA636_00095, QA636_35220.
- Succinate semialdehyde => Succinate. Succinate semialdehyde + NADP+ + H2O <=> Succinate + NADPH + H+ (R00714, EC 1.2.1.16, 1.2.1.79). Catalysed by succinate-semialdehyde dehydrogenase / glutarate-semialdehyde dehydrogenase: QA636_00095, QA636_35220.
- L-Glutamate <=> Ammonia + 2-Oxoglutarate. L-Glutamate + NAD+ + H2O <=> 2-Oxoglutarate + Ammonia + NADH + H+ (R00243, EC 1.4.1.2, 1.4.1.3). Catalysed by glutamate dehydrogenase (NAD(P)+): QA636_34865; glutamate dehydrogenase: QA636_42365.
- L-Glutamate <=> Ammonia + 2-Oxoglutarate. L-Glutamate + NADP+ + H2O <=> 2-Oxoglutarate + Ammonia + NADPH + H+ (R00248, EC 1.4.1.13, 1.4.1.3). Catalysed by glutamate dehydrogenase (NAD(P)+): QA636_34865; glutamate synthase (NADPH) large chain: gltB (QA636_38075); glutamate synthase (NADPH) small chain: QA636_38080.
- L-Glutamine + 2-Oxoglutarate => L-Glutamate. 2 L-Glutamate + NADP+ <=> L-Glutamine + 2-Oxoglutarate + NADPH + H+ (R00114, EC 1.4.1.13). Catalysed by glutamate synthase (NADPH) large chain: gltB; glutamate synthase (NADPH) small chain: QA636_38080.
- L-Glutamate => L-Glutamine. ATP + L-Glutamate + Ammonia <=> ADP + Orthophosphate + L-Glutamine (R00253, EC 6.3.1.2). Catalysed by glutamine synthetase: QA636_04300, QA636_14145, glnA (QA636_21270), QA636_24650, QA636_33325, glnT (QA636_35650).
- L-Glutamine => Ammonia + L-Glutamate. L-Glutamine + H2O <=> L-Glutamate + Ammonia (R00256, EC 3.5.1.2, 6.3.5.5). Catalysed by glutaminase: glsA (QA636_19475), glsA (QA636_21965), glsA (QA636_26300); carbamoyl-phosphate synthase large subunit: carB (QA636_36830); carbamoyl-phosphate synthase small subunit: carA (QA636_36790); phosphoribosylformylglycinamidine synthase subunit PurQ / glutaminase: purQ (QA636_17400).
- L-Glutamine => Carbamoyl phosphate. 2 ATP + L-Glutamine + HCO3- + H2O <=> 2 ADP + Orthophosphate + L-Glutamate + Carbamoyl phosphate (R00575, EC 6.3.5.5). Catalysed by carbamoyl-phosphate synthase large subunit: carB; carbamoyl-phosphate synthase small subunit: carA.
- L-Glutamine => D-Glucosamine 6-phosphate. L-Glutamine + D-Fructose 6-phosphate <=> L-Glutamate + D-Glucosamine 6-phosphate (R00768, EC 2.6.1.16). Catalysed by glutamine---fructose-6-phosphate transaminase (isomerizing): QA636_14010, glmS (QA636_23020), glmS (QA636_36445).
- L-Glutamine => 5-Phosphoribosylamine. 5-Phosphoribosylamine + Diphosphate + L-Glutamate <=> L-Glutamine + 5-Phospho-alpha-D-ribose 1-diphosphate + H2O (R01072, EC 2.4.2.14). Catalysed by amidophosphoribosyltransferase: purF (QA636_25135).
- (S)-1-Pyrroline-5-carboxylate <=> L-Glutamate. (S)-1-Pyrroline-5-carboxylate + NAD+ + 2 H2O <=> L-Glutamate + NADH + H+ (R00707, EC 1.2.1.88). Catalysed by RHH-type transcriptional regulator, proline utilization regulon repressor / proline dehydrogenase / delta 1-pyrroline-5-carboxylate dehydrogenase: putA (QA636_10570).
- (S)-1-Pyrroline-5-carboxylate <=> L-Glutamate. (S)-1-Pyrroline-5-carboxylate + NADP+ + 2 H2O <=> L-Glutamate + NADPH + H+ (R00708, EC 1.2.1.88). Catalysed by RHH-type transcriptional regulator, proline utilization regulon repressor / proline dehydrogenase / delta 1-pyrroline-5-carboxylate dehydrogenase: putA.
- Pyruvate => L-Alanine. L-Alanine + NAD+ + H2O <=> Pyruvate + Ammonia + NADH + H+ (R00396, EC 1.4.1.1). Catalysed by alanine dehydrogenase: ald (QA636_08940), ald (QA636_36300).
- L-Alanine => Pyruvate. L-Alanine + Glyoxylate <=> Pyruvate + Glycine (R00369, EC 2.6.1.44). Catalysed by alanine-glyoxylate transaminase / serine-glyoxylate transaminase / serine-pyruvate transaminase: QA636_02540, QA636_15750, QA636_15760.
- L-Aspartate <=> Oxaloacetate. L-Aspartate + 2-Oxoglutarate <=> Oxaloacetate + L-Glutamate (R00355, EC 2.6.1.1). Catalysed by aspartate aminotransferase: QA636_05675, QA636_06740.
- L-Aspartate => Oxaloacetate. L-Aspartate + H2O + Oxygen <=> Oxaloacetate + Ammonia + Hydrogen peroxide (R00357, EC 1.4.3.16). Catalysed by L-aspartate oxidase: QA636_21165.
- L-Aspartate => L-Alanine. L-Aspartate <=> L-Alanine + CO2 (R00397, EC 4.1.1.12). Catalysed by aspartate 4-decarboxylase: aspD (QA636_27870).
- L-Asparagine => L-Aspartate. L-Asparagine + H2O <=> L-Aspartate + Ammonia (R00485, EC 3.5.1.1). Catalysed by L-asparaginase: QA636_06100.
- L-Aspartate => Fumarate. L-Aspartate <=> Fumarate + Ammonia (R00490, EC 4.3.1.1). Catalysed by aspartate ammonia-lyase: QA636_41260.
- L-Aspartate <=> L-Asparagine. ATP + L-Aspartate + L-Glutamine + H2O <=> AMP + Diphosphate + L-Asparagine + L-Glutamate (R00578, EC 6.3.5.4). Catalysed by asparagine synthase (glutamine-hydrolysing): asnB (QA636_02920), asnB (QA636_08290), asnB (QA636_15950), asnB (QA636_15990), asnB (QA636_16035), asnB (QA636_16065).
- L-Aspartate => N6-(1,2-Dicarboxyethyl)-AMP. GTP + IMP + L-Aspartate <=> GDP + Orthophosphate + N6-(1,2-Dicarboxyethyl)-AMP (R01135, EC 6.3.4.4). Catalysed by adenylosuccinate synthase: QA636_07045.
- N6-(1,2-Dicarboxyethyl)-AMP => Fumarate. N6-(1,2-Dicarboxyethyl)-AMP <=> Fumarate + AMP (R01083, EC 4.3.2.2). Catalysed by adenylosuccinate lyase: purB (QA636_17360).
- L-Aspartate => N-Carbamoyl-L-aspartate. Carbamoyl phosphate + L-Aspartate <=> Orthophosphate + N-Carbamoyl-L-aspartate (R01397, EC 2.1.3.2). Catalysed by aspartate carbamoyltransferase catalytic subunit: QA636_20415.
- L-Aspartate => N-(L-Arginino)succinate. ATP + L-Citrulline + L-Aspartate <=> AMP + Diphosphate + N-(L-Arginino)succinate (R01954, EC 6.3.4.5). Catalysed by argininosuccinate synthase: argG (QA636_01730).
- N-(L-Arginino)succinate => Fumarate. N-(L-Arginino)succinate <=> Fumarate + L-Arginine (R01086, EC 4.3.2.1). Catalysed by argininosuccinate lyase: argH (QA636_05700).

This pathway is Alanine, aspartate and glutamate metabolism - Bradyrhizobium brasilense CB627.
KEGG pathway bbra00250
Class: Metabolism > Amino acid metabolism
